Tetrahydrofolate biosynthesis in Phycicoccus elongatus Lp2

Class: Cofactor biosynthesis. Proteins placed by automatic annotation (unreviewed entries).

Sub-pathway: 2-amino-4-hydroxy-6-hydroxymethyl-7,8-dihydropteridine diphosphate from 7,8-dihydroneopterin triphosphate
Step 4 of 4: 2-amino-4-hydroxy-6-hydroxymethyldihydropteridine diphosphokinase (EC 2.7.6.3); dihydroneopterin aldolase (EC 4.1.2.25). Genes: BN10_1210030 (N0E1U7)
  6-hydroxymethyl-7,8-dihydropterin + ATP = (7,8-dihydropterin-6-yl)methyl diphosphate + AMP + H(+) [RHEA:11412]
  7,8-dihydroneopterin = 6-hydroxymethyl-7,8-dihydropterin + glycolaldehyde [RHEA:10540]

Sub-pathway: 7,8-dihydrofolate from 2-amino-4-hydroxy-6-hydroxymethyl-7,8-dihydropteridine diphosphate and 4-aminobenzoate
Step 1 of 2: dihydropteroate synthase (EC 2.5.1.15). Genes: sul (BN10_1210031, N0DZS9)
  (7,8-dihydropterin-6-yl)methyl diphosphate + 4-aminobenzoate = 7,8-dihydropteroate + diphosphate [RHEA:19949]

Sub-pathway: 5,6,7,8-tetrahydrofolate from 7,8-dihydrofolate
Step 1 of 1: dihydrofolate reductase (EC 1.5.1.3). Genes: dhfrIII (BN10_680005, N0E5Y1)
  (6S)-5,6,7,8-tetrahydrofolate + NADP(+) = 7,8-dihydrofolate + NADPH + H(+) [RHEA:15009]

Not placed at a step:
Other members. Genes: folP (BN10_650007, N0E4H2)
